EMBL GEMs Desulfovibrio magneticus RS 1: Fatty acid activation
Organism: Desulfovibrio magneticus RS 1
3 reactions and 3 genes.
The model file names no subsystems; reactions are grouped by the subsystem or pathway that their identifiers have in BiGG, VMH, KEGG or MetaCyc, so a group may be only a fragment of its pathway.

1. Fatty acid  CoA ligase  hexadecanoate (FACOAL160), EC 6.2.1.3
   ATP + CoA + Hexadecanoate (n-C16:0) => AMP + Palmitoyl-CoA (n-C16:0CoA) + Diphosphate  (cytosol)
   Genes: WP_012749881.1 or WP_012750473.1 or WP_015860650.1

2. Fatty acid  CoA ligase  hexadecenoate (FACOAL161)
   ATP + CoA + Hexadecenoate (n-C16:1) => AMP + Hexadecenoyl-CoA (n-C16:1CoA) + Diphosphate  (cytosol)
   Genes: WP_012749881.1 or WP_015860650.1

3. Fatty acid  CoA ligase  octadecenoate (FACOAL181)
   ATP + CoA + Octadecenoate (n-C18:1) => AMP + Octadecenoyl-CoA (n-C18:1CoA) + Diphosphate  (cytosol)
   Genes: WP_012749881.1 or WP_015860650.1

Genes: WP_012749881.1, WP_012750473.1, WP_015860650.1